Methionine and cysteine metabolism in Bifidobacterium gallicum DSM 20093
Subsystem of AGORA2 Bifidobacterium gallicum DSM 20093, a genome-scale metabolic model of Bifidobacterium gallicum DSM 20093, version 2.01. It holds 15 reactions and 15 genes.

reaction | equation | compartment | EC | gene rule | PMID
5MTHCYST: Methyltransferase | 5 Methyltetrahydropteroyltri L glutamate + S-Adenosyl-L-homocysteine + H+ <-> S-Adenosyl-L-methionine + Tetrahydropteroyltri L glutamate | cytosol | 2.1.1.- | 561180.4.peg.184 | -
AHCYSNS_r: S-adenosylhomocysteine nucleosidase reversible | S-Adenosyl-L-homocysteine + H2O <-> Adenine + S-Ribosyl-L-homocysteine | cytosol | 3.2.2.9 | 561180.4.peg.1117 | -
RHCCE: S-ribosylhomocysteine cleavage enzyme | S-Ribosyl-L-homocysteine -> 4,5-dihydroxy-2,3-pentanedione + L-homocysteine | cytosol | 4.4.1.21 | 561180.4.peg.902 | -
AHSERL3: O-Acetyl-L-homoserine acetate-lyase | O-Acetyl-L-homoserine + Reduced thioredoxin + thiosulfate(2-) <-> Acetate + H+ + L-homocysteine + Sulfite + Oxidized thioredoxin | cytosol | 2.5.1.49 | 561180.4.peg.152 or 561180.4.peg.966 | -
CYSS3r: cysteine synthase (Thiosulfate) | O-Acetyl-L-serine + Reduced thioredoxin + thiosulfate(2-) <-> Acetate + L-cysteine + H+ + Sulfite + Oxidized thioredoxin | cytosol | 2.5.1.47 | 561180.4.peg.1491 | -
METSOXR1r: L-methionine-S-oxide reductase, reversible | L-Methionine Sulfoxide + Reduced thioredoxin <-> H2O + L-methionine + Oxidized thioredoxin | cytosol | 1.8.4.13, 1.8.4.14 | 561180.4.peg.111 | -
METAT: Methionine Adenosyltransferase | ATP + H2O + L-methionine -> S-Adenosyl-L-methionine + phosphate + Diphosphate | cytosol | 2.5.1.6 | 561180.4.peg.762 | -
CYSTS: Cystathionine Beta-Synthase | L-homocysteine + L-serine -> L-cystathionine + H2O | cytosol | 4.2.1.22 | 561180.4.1491_5.peg | -
CYSTL: cystathionine b-lyase | L-cystathionine + H2O -> L-homocysteine + Ammonium + Pyruvate | cytosol | 4.4.1.8 | 561180.4.121_12.peg | -
MTHPTGHM: 5 methyltetrahydropteroyltriglutamate homocysteine S methyltransferase | 5 Methyltetrahydropteroyltri L glutamate + L-homocysteine -> L-methionine + Tetrahydropteroyltri L glutamate | cytosol | 2.1.1.14 | 561180.4.184_18.peg | -
AHSERL2: O-acetylhomoserine (thiol)-lyase | O-Acetyl-L-homoserine + Hydrogen sulfide -> Acetate + H+ + L-homocysteine | cytosol | 2.5.1.49 | 561180.4.152.peg or 561180.4.966.peg | -
HSST: homoserine O-succinyltransferase | L-homoserine + Succinyl-CoA -> CoA + O-Succinyl-L-homoserine | cytosol | 2.3.1.46 | 561180.4.1450.peg | -
SHSL2: O-succinylhomoserine lyase (H2S), irreversible | Hydrogen sulfide + O-Succinyl-L-homoserine -> H+ + L-homocysteine + Succinate | cytosol | 4.2.99.9 | 561180.4.peg.152 or 561180.4.peg.966 | -
SERATi: Serine acetyltransferase (EC 2.3.1.30) | Acetyl-CoA + L-serine -> O-Acetyl-L-serine + CoA | cytosol | 2.3.1.30 | 561180.4.1492_1.peg | -
CYSS: cysteine synthase | O-Acetyl-L-serine + Hydrogen sulfide -> Acetate + L-cysteine + H+ | cytosol | 2.5.1.47 | 561180.4.1491_5.peg | -

Genes: 561180.4.peg.184, 561180.4.peg.1117, 561180.4.152.peg, 561180.4.966.peg, 561180.4.peg.152, 561180.4.peg.966, 561180.4.1491_5.peg, 561180.4.peg.1491, 561180.4.121_12.peg, 561180.4.1450.peg, 561180.4.peg.762, 561180.4.peg.111, 561180.4.184_18.peg, 561180.4.peg.902, 561180.4.1492_1.peg